Clusters of the STRING functional association network
Organism: Ornithorhynchus anatinus

CD22 mediated BCR regulation: F7B4K6_ORNAN, F7B4J2_ORNAN, F6QUC8_ORNAN, F7BI03_ORNAN, F7E332_ORNAN, F6PKR8_ORNAN
FCGR activation: F7DZW1_ORNAN, F6UJP8_ORNAN, F6UJN8_ORNAN, F7G0P0_ORNAN, F7B7I0_ORNAN, F6S957_ORNAN
IgG binding, and Role of LAT2/NTAL/LAB on calcium mobilization: F7D7I7_ORNAN, F6QI86_ORNAN, F7CDB6_ORNAN, F6TM77_ORNAN, F6VQQ7_ORNAN, K7EGG9_ORNAN
Mixed, incl. Regulation of B cell receptor signaling pathway, and IgA immunoglobulin complex: F6PW07_ORNAN, F6ZBI3_ORNAN, MZB1, F6WEB5_ORNAN, CD72, CD5, PECAM1, F7AVI5_ORNAN, PTPN6, F6YKF2_ORNAN, JCHAIN, F7DKT9_ORNAN, F6X9Y4_ORNAN, F6VHM1_ORNAN, F6Z3P8_ORNAN, K7E815_ORNAN, K7EEB6_ORNAN, CD19
Mixed, incl. Protein-tyrosine phosphatase, non-receptor type-6, -11, and B cell proliferation involved in immune response: CD72, CD5, PECAM1, F7AVI5_ORNAN, PTPN6, F6YKF2_ORNAN, F6X9Y4_ORNAN, F6VHM1_ORNAN, K7E815_ORNAN, CD19
Protein-tyrosine phosphatase, non-receptor type-6, -11, and Glomerular endothelium development: CD72, PECAM1, F7AVI5_ORNAN, PTPN6, F6VHM1_ORNAN
B cell proliferation involved in immune response, and Calcium ion import into cytosol: CD5, F6YKF2_ORNAN, F6X9Y4_ORNAN, K7E815_ORNAN, CD19
Mixed, incl. IgA immunoglobulin complex, and POU domain, class 2, associating factor 1: MZB1, F6WEB5_ORNAN, JCHAIN, F7DKT9_ORNAN, F6Z3P8_ORNAN, K7EEB6_ORNAN
Immunoglobulin V-Type, and Immunoglobulin V-set domain: F7EWB0_ORNAN, F7F282_ORNAN, F7GDJ7_ORNAN, F7GDJ4_ORNAN, F6UJS0_ORNAN, F6UXE3_ORNAN, F6PQB1_ORNAN, F6WW71_ORNAN, F6TUJ7_ORNAN, F6VLD4_ORNAN, F7D856_ORNAN, F6QTE4_ORNAN, F6VXQ9_ORNAN, F7EUR2_ORNAN, F7EUQ8_ORNAN, F6UM84_ORNAN, F6Z1S9_ORNAN, F6ZNH7_ORNAN, F6ZNH2_ORNAN, F6ZNG3_ORNAN, F6ZNF6_ORNAN, F6ZNE8_ORNAN, F6ZND2_ORNAN, F6ZNC0_ORNAN, F6YWX4_ORNAN, F6YWW1_ORNAN, ENSOANP00000017033, F6YWU1_ORNAN, F6YWR6_ORNAN, F6YWQ5_ORNAN, F6YW74_ORNAN, F6YW44_ORNAN, F6YW36_ORNAN, F6YW18_ORNAN, F6S363_ORNAN, F7F8S4_ORNAN, F7E4D5_ORNAN, F7DU53_ORNAN, F7EE42_ORNAN, F7FWJ3_ORNAN, F6XC02_ORNAN, F6XBY6_ORNAN, F7C5Q8_ORNAN, F6VJF6_ORNAN, F6V4I2_ORNAN, F6W5Z7_ORNAN, F7EF91_ORNAN, F7FIK3_ORNAN, F7G888_ORNAN, F6YCT1_ORNAN, K7E938_ORNAN, K7EBE0_ORNAN, K7EDS9_ORNAN, K7EFY6_ORNAN, LEKR1, K7EHZ3_ORNAN, K7EI50_ORNAN
Immunoglobulin V-Type, and Immunoglobulin V-set domain: F7EWB0_ORNAN, F7F282_ORNAN, F7GDJ7_ORNAN, F7GDJ4_ORNAN, F6UJS0_ORNAN, F6UXE3_ORNAN, F6PQB1_ORNAN, F6WW71_ORNAN, F6TUJ7_ORNAN, F6VLD4_ORNAN, F7D856_ORNAN, F6QTE4_ORNAN, F6VXQ9_ORNAN, F7EUR2_ORNAN, F6Z1S9_ORNAN, F6ZNH7_ORNAN, F6ZNH2_ORNAN, F6ZNG3_ORNAN, F6ZNF6_ORNAN, F6ZNE8_ORNAN, F6ZND2_ORNAN, F6ZNC0_ORNAN, F6YWX4_ORNAN, ENSOANP00000017033, F6YWU1_ORNAN, F6YWR6_ORNAN, F6YWQ5_ORNAN, F6YW74_ORNAN, F6YW44_ORNAN, F6YW36_ORNAN, F6YW18_ORNAN, F6S363_ORNAN, F7F8S4_ORNAN, F7E4D5_ORNAN, F7DU53_ORNAN, F7EE42_ORNAN, F7FWJ3_ORNAN, F7C5Q8_ORNAN, F6VJF6_ORNAN, F6V4I2_ORNAN, F6W5Z7_ORNAN, F7FIK3_ORNAN, F7G888_ORNAN, F6YCT1_ORNAN, K7E938_ORNAN, K7EDS9_ORNAN, K7EHZ3_ORNAN, K7EI50_ORNAN
Antigen activates B Cell Receptor (BCR) leading to generation of second messengers, and Immunoglobulin V-set domain: F7EWB0_ORNAN, F7GDJ7_ORNAN, F7GDJ4_ORNAN, F6UJS0_ORNAN, F6UXE3_ORNAN, F6TUJ7_ORNAN, F6VLD4_ORNAN, F7D856_ORNAN, F6QTE4_ORNAN, F6VXQ9_ORNAN, F7EUR2_ORNAN, F6Z1S9_ORNAN, F6ZNH7_ORNAN, F6ZNH2_ORNAN, F6ZNG3_ORNAN, F6ZNF6_ORNAN, F6ZNC0_ORNAN, F6YWX4_ORNAN, ENSOANP00000017033, F6YWU1_ORNAN, F6YWR6_ORNAN, F6YWQ5_ORNAN, F6YW74_ORNAN, F6YW44_ORNAN, F6YW36_ORNAN, F6YW18_ORNAN, F6S363_ORNAN, F7F8S4_ORNAN, F7DU53_ORNAN, F7EE42_ORNAN, F7FWJ3_ORNAN, F7C5Q8_ORNAN, F6VJF6_ORNAN, F6V4I2_ORNAN, F6W5Z7_ORNAN, F7FIK3_ORNAN, F7G888_ORNAN, F6YCT1_ORNAN, K7E938_ORNAN, K7EDS9_ORNAN, K7EI50_ORNAN
Immunoglobulin V-set domain, and Immunoglobulin V-Type: F7EWB0_ORNAN, F7GDJ7_ORNAN, F6UJS0_ORNAN, F6UXE3_ORNAN, F6VLD4_ORNAN, F7D856_ORNAN, F6QTE4_ORNAN, F6VXQ9_ORNAN, F7EUR2_ORNAN, F6Z1S9_ORNAN, F6ZNH7_ORNAN, F6ZNH2_ORNAN, F6ZNG3_ORNAN, F6ZNF6_ORNAN, F6ZNC0_ORNAN, F6YWX4_ORNAN, ENSOANP00000017033, F6YWU1_ORNAN, F6YWR6_ORNAN, F6YW74_ORNAN, F6YW44_ORNAN, F6YW18_ORNAN, F6S363_ORNAN, F7F8S4_ORNAN, F7DU53_ORNAN, F7EE42_ORNAN, F7FWJ3_ORNAN, F6VJF6_ORNAN, F7FIK3_ORNAN, F7G888_ORNAN, K7E938_ORNAN, K7EI50_ORNAN
Immunoglobulin V-set domain, and Immunoglobulin V-Type: F7EWB0_ORNAN, F7GDJ7_ORNAN, F6UJS0_ORNAN, F6VLD4_ORNAN, F7D856_ORNAN, F6QTE4_ORNAN, F7EUR2_ORNAN, F6Z1S9_ORNAN, F6ZNH7_ORNAN, F6ZNG3_ORNAN, F6ZNF6_ORNAN, F6ZNC0_ORNAN, F6YWX4_ORNAN, ENSOANP00000017033, F6YWU1_ORNAN, F6YWR6_ORNAN, F6YW74_ORNAN, F6YW44_ORNAN, F6YW18_ORNAN, F6S363_ORNAN, F7DU53_ORNAN, F7EE42_ORNAN, F7FWJ3_ORNAN, F6VJF6_ORNAN, F7G888_ORNAN, K7EI50_ORNAN
Immunoglobulin V-set domain, and Immunoglobulin V-Type: F7GDJ7_ORNAN, F6UJS0_ORNAN, F6VLD4_ORNAN, F7D856_ORNAN, F7EUR2_ORNAN, F6Z1S9_ORNAN, F6ZNH7_ORNAN, F6ZNF6_ORNAN, F6ZNC0_ORNAN, F6YWX4_ORNAN, ENSOANP00000017033, F6YWU1_ORNAN, F6YWR6_ORNAN, F6YW74_ORNAN, F6YW44_ORNAN, F7DU53_ORNAN, F7EE42_ORNAN, F6VJF6_ORNAN, F7G888_ORNAN, K7EI50_ORNAN
Immunoglobulin V-set domain, and Role of LAT2/NTAL/LAB on calcium mobilization: F7GDJ7_ORNAN, F6VLD4_ORNAN, F7D856_ORNAN, F7EUR2_ORNAN, F6Z1S9_ORNAN, F6ZNH7_ORNAN, F6ZNF6_ORNAN, F6ZNC0_ORNAN, F6YWX4_ORNAN, ENSOANP00000017033, F6YWU1_ORNAN, F6YW74_ORNAN, F7DU53_ORNAN, F7EE42_ORNAN, F6VJF6_ORNAN
Phagocytosis, recognition, and Role of LAT2/NTAL/LAB on calcium mobilization: F7GDJ7_ORNAN, F7EUR2_ORNAN, F6Z1S9_ORNAN, F6ZNH7_ORNAN, ENSOANP00000017033, F6YW74_ORNAN, F6VJF6_ORNAN
Immunoglobulin V-set domain, and Scavenging of heme from plasma: F6VLD4_ORNAN, F7D856_ORNAN, F6ZNC0_ORNAN, F6YWX4_ORNAN, F7DU53_ORNAN
Immunoglobulin V-set domain, and Antigen binding: F6UJS0_ORNAN, F6YWR6_ORNAN, F6YW44_ORNAN, F7G888_ORNAN, K7EI50_ORNAN
Cyclophilin type peptidyl-prolyl cis-trans isomerase/CLD, and PWI domain superfamily: PPIL4, SRRM1, SRRM2, CCDC12, PPWD1, F7CUH6_ORNAN
Generation of second messenger molecules, and Antigen activates B Cell Receptor (BCR) leading to generation of second messengers: F7GDJ4_ORNAN, F6TUJ7_ORNAN, F6V4I2_ORNAN, F6W5Z7_ORNAN, F6YCT1_ORNAN
Immunoglobulin V-Type: F7EUQ8_ORNAN, F6UM84_ORNAN, F6XC02_ORNAN, F6XBY6_ORNAN, F7EF91_ORNAN
IgG binding, and Pentraxin / C-reactive protein / pentaxin family: F6PW25_ORNAN, APCS, F6VH40_ORNAN, F6QNW3_ORNAN, F7G6F6_ORNAN
Immunoglobulin V-set domain, and Immunoglobulin V-Type: F6UMN2_ORNAN, F6UM95_ORNAN, F7B489_ORNAN, F7EBH2_ORNAN, K7EH77_ORNAN
Immunoglobulin V-set domain, and Immunoglobulin V-Type: F6ZND9_ORNAN, F6YW82_ORNAN, F6YW55_ORNAN, F6TX87_ORNAN, F7FR22_ORNAN, F6YCS2_ORNAN, F6RND6_ORNAN
Mixed, incl. Class I Histocompatibility antigen, domains alpha 1 and 2, and Antigen processing and presentation: F7E071_ORNAN, B2M, F7GBN2_ORNAN, F7F763_ORNAN, F6ZP19_ORNAN, F7D6E5_ORNAN, F7DUH9_ORNAN, LOC100078585, F7EQ27_ORNAN, F6W417_ORNAN, F6QVH3_ORNAN, F7CPX9_ORNAN, TAPBPL, F6RD44_ORNAN, F6YZC0_ORNAN, F7FL83_ORNAN, F7F5T1_ORNAN, LOC103171163, F7B3N3_ORNAN, F6QUK3_ORNAN, F7B7J7_ORNAN, F7DDM5_ORNAN, F7FNX2_ORNAN, F6VKX8_ORNAN, F6V720_ORNAN, F7AZU6_ORNAN, F6VWH2_ORNAN, F7EIC2_ORNAN, LOC100086501, F6RN88_ORNAN, F7ABB0_ORNAN, K7E7S6_ORNAN, KIRREL2
Mixed, incl. MHC class I-like antigen recognition-like, and MHC class I protein complex: B2M, F7GBN2_ORNAN, F7F763_ORNAN, F6ZP19_ORNAN, F7D6E5_ORNAN, LOC100078585, F6W417_ORNAN, F6QVH3_ORNAN, TAPBPL, F6YZC0_ORNAN, F7FL83_ORNAN, F7F5T1_ORNAN, LOC103171163, F7B3N3_ORNAN, F7DDM5_ORNAN, F7FNX2_ORNAN, F6VKX8_ORNAN, F6VWH2_ORNAN, F7EIC2_ORNAN, LOC100086501, F6RN88_ORNAN
Class I Histocompatibility antigen, domains alpha 1 and 2, and MHC I: B2M, F7GBN2_ORNAN, F7F763_ORNAN, F6ZP19_ORNAN, LOC100078585, F6W417_ORNAN, LOC103171163, F7B3N3_ORNAN, F7FNX2_ORNAN, LOC100086501
MHC class I protein binding, and MHC class I alpha chain, alpha1 alpha2 domains: F7F763_ORNAN, F6ZP19_ORNAN, LOC100078585, LOC103171163, F7B3N3_ORNAN
Mixed, incl. T-cell receptor alpha chain, constant domain, and MHC I: F7D6E5_ORNAN, F6QVH3_ORNAN, F6YZC0_ORNAN, F7FL83_ORNAN, F6RN88_ORNAN
Seminal vesicle autoantigen (SVA), and Antigen processing and presentation of peptide antigen via MHC class Ib: F7DUH9_ORNAN, F6RD44_ORNAN, F6V720_ORNAN, F7AZU6_ORNAN, F7ABB0_ORNAN, K7E7S6_ORNAN
Pre-mRNA-splicing factor Cwf15/Cwc15, and Ubiquitin-like modifier Hub1/Ubl5: F7GCI4_ORNAN, LOC100092671, F6QZ87_ORNAN, CWC15, CTNNBL1
Immunoglobulin V-Type, and CC chemokine, conserved site: F6ZXT2_ORNAN, FCRL6, F6T196_ORNAN, F7G0N2_ORNAN, F7C4V7_ORNAN, F7EQF2_ORNAN, F6PR68_ORNAN, F6YUD7_ORNAN, F6YW27_ORNAN, F6QUA5_ORNAN, F7DNU0_ORNAN, F7DNR8_ORNAN, F7F927_ORNAN, F7FR25_ORNAN, F7FR18_ORNAN, LOC100089603, F7GBL1_ORNAN, F6YCU5_ORNAN, F6ZJW2_ORNAN
Immunoglobulin V-Type, and CC chemokine, conserved site: F6ZXT2_ORNAN, F6T196_ORNAN, F7G0N2_ORNAN, F7C4V7_ORNAN, F6YUD7_ORNAN, F6YW27_ORNAN, F6QUA5_ORNAN, F7DNU0_ORNAN, F7DNR8_ORNAN, F7FR25_ORNAN, F7FR18_ORNAN, LOC100089603, F6YCU5_ORNAN
Mixed, incl. CC chemokine, conserved site, and Immunoglobulin complex, circulating: F6ZXT2_ORNAN, F6T196_ORNAN, F6QUA5_ORNAN, LOC100089603, F6YCU5_ORNAN
Immunoglobulin V-Type: F7C4V7_ORNAN, F6YW27_ORNAN, F7DNU0_ORNAN, F7DNR8_ORNAN, F7FR25_ORNAN
Cytosolic large ribosomal subunit: RPL37, RPL34, RPL18A, RPL35A, RPL35, RPL15, RPL12
Mixed, incl. NAD:arginine ADP-ribosyltransferase, ART, and Olfactory receptor: FCRL6, F7EQF2_ORNAN, F6PR68_ORNAN, F7F927_ORNAN, F6ZJW2_ORNAN
Immunoglobulin V-Type: F6Z584_ORNAN, F6ZVQ0_ORNAN, F6UMB3_ORNAN, F6TAN7_ORNAN, F7DTQ3_ORNAN
Mixed, incl. Scavenger receptor Cys-rich, and Lung-associated mesenchyme development: F6VC89_ORNAN, EGFLAM, F7CVB0_ORNAN, F7ETU1_ORNAN, F6SRU6_ORNAN, F6TEB0_ORNAN, F7AGL8_ORNAN, F6PTP4_ORNAN, PLA2R1, F6QX67_ORNAN, CORIN, SVEP1, F6W5F1_ORNAN, F6W2X4_ORNAN, F6W080_ORNAN, HOMEZ, TMPRSS7, F7F6J2_ORNAN, F6TS72_ORNAN, F6SW42_ORNAN, F6RZG6_ORNAN, F6YXG0_ORNAN, LOX, ANGPTL2, F6TZP1_ORNAN, F7E312_ORNAN, F6T7B5_ORNAN, LRIT1, SSC5D, F7FFP4_ORNAN, F6UK30_ORNAN, F7B6Z6_ORNAN, F7C1Q5_ORNAN, PTK7, F6PJH0_ORNAN, F7EDC8_ORNAN, F7ECS3_ORNAN, F7G777_ORNAN, F7EZX0_ORNAN, F7EQM0_ORNAN, HGFAC, F6SVH9_ORNAN, F6YTJ8_ORNAN, F6SIR3_ORNAN, F6SE73_ORNAN, K7E7F8_ORNAN, MRC2, K7E8P7_ORNAN, K7EAV9_ORNAN, K7ED27_ORNAN, K7EDY0_ORNAN, MRC1-2
Mixed, incl. Scavenger receptor Cys-rich, and Lung-associated mesenchyme development: F6VC89_ORNAN, EGFLAM, F7CVB0_ORNAN, F7ETU1_ORNAN, F6SRU6_ORNAN, F6TEB0_ORNAN, F7AGL8_ORNAN, F6PTP4_ORNAN, PLA2R1, CORIN, SVEP1, F6W5F1_ORNAN, F6W2X4_ORNAN, HOMEZ, TMPRSS7, F7F6J2_ORNAN, F6SW42_ORNAN, F6RZG6_ORNAN, LOX, F6TZP1_ORNAN, F6T7B5_ORNAN, LRIT1, SSC5D, F7FFP4_ORNAN, F6UK30_ORNAN, F7B6Z6_ORNAN, PTK7, F6PJH0_ORNAN, F7EDC8_ORNAN, F7ECS3_ORNAN, F7G777_ORNAN, F7EZX0_ORNAN, F7EQM0_ORNAN, HGFAC, F6SVH9_ORNAN, F6YTJ8_ORNAN, F6SIR3_ORNAN, F6SE73_ORNAN, K7E7F8_ORNAN, MRC2, K7E8P7_ORNAN, K7EAV9_ORNAN, K7ED27_ORNAN, MRC1-2
